L-lysine degradation via saccharopine pathway in Pseudidiomarina gelatinasegens

Class: Amino-acid degradation. Proteins placed by automatic annotation (unreviewed entries).

Sub-pathway: glutaryl-CoA from L-lysine
Step 6 of 6: dihydrolipoyllysine-residue succinyltransferase (EC 2.3.1.61). Genes: odhB (EGC76_04765, A0A451GEQ7)
  N(6)-[(R)-dihydrolipoyl]-L-lysyl-[protein] + succinyl-CoA = N(6)-[(R)-S(8)-succinyldihydrolipoyl]-L-lysyl-[protein] + CoA [RHEA:15213]
